# Solute transport > carrier-mediated transport > CPA superfamily > CPA-2 family > proton:potassium cation antiporter (KEA)

Organism: Carpinus fangiana
Source: MapMan bin assignment (PLAZA 5.0)

Genes assigned to this bin (3):
- Cfa003106
- Cfa004776
- Cfa017948

Identifier: 24.2.8.2.2
Parent bin: Solute transport > carrier-mediated transport > CPA superfamily > CPA-2 family
